Organism: Balearica regulorum gibbericeps. Proteins placed by automatic annotation (unreviewed entries).

Other members. Genes: N312_00700 (A0A087V265), N312_12353 (A0A087VLM1), N312_03111 (A0A087VNL8)

Pathway: glycogen metabolism (glycan biosynthesis) in Balearica regulorum gibbericeps.
